Cell cycle organisation > mitosis and meiosis > metaphase to anaphase transition > Anaphase-Promoting Complex/Cyclosome (APC/C)-dependent ubiquitination > APC/C E3 ubiquitin protein ligase complex
Selaginella moellendorffii, MapMan bin assignment (PLAZA 5.0)

Identifier: 13.3.3.1.1
Parent bin: Cell cycle organisation > mitosis and meiosis > metaphase to anaphase transition > Anaphase-Promoting Complex/Cyclosome (APC/C)-dependent ubiquitination
Child terms with annotated genes: Cell cycle organisation > mitosis and meiosis > metaphase to anaphase transition > Anaphase-Promoting Complex/Cyclosome (APC/C)-dependent ubiquitination > APC/C E3 ubiquitin protein ligase complex > platform subcomplex (4); Cell cycle organisation > mitosis and meiosis > metaphase to anaphase transition > Anaphase-Promoting Complex/Cyclosome (APC/C)-dependent ubiquitination > APC/C E3 ubiquitin protein ligase complex > arc lamp subcomplex (4); Cell cycle organisation > mitosis and meiosis > metaphase to anaphase transition > Anaphase-Promoting Complex/Cyclosome (APC/C)-dependent ubiquitination > APC/C E3 ubiquitin protein ligase complex > catalytic core subcomplex (3)

Cell cycle organisation > mitosis and meiosis > metaphase to anaphase transition > Anaphase-Promoting Complex/Cyclosome (APC/C)-dependent ubiquitination > APC/C E3 ubiquitin protein ligase complex > platform subcomplex (4):
SMO331G0080 SMO119G0264 SMO174G0184 SMO105G0008

Cell cycle organisation > mitosis and meiosis > metaphase to anaphase transition > Anaphase-Promoting Complex/Cyclosome (APC/C)-dependent ubiquitination > APC/C E3 ubiquitin protein ligase complex > arc lamp subcomplex (4):
- SMO118G0311
- SMO119G0467
- SMO147G0289
- SMO244G0086

Cell cycle organisation > mitosis and meiosis > metaphase to anaphase transition > Anaphase-Promoting Complex/Cyclosome (APC/C)-dependent ubiquitination > APC/C E3 ubiquitin protein ligase complex > catalytic core subcomplex (3):
SMO137G0236, SMO356G0205, SMO361G0530
